Ribosome 30S subunit in Anoxybacter fermentans DY22613

Genome GCF_003991135.1 (Clostridia); 21 of 21 orthologous groups present.

- RpsA, Ribosomal protein S1 (COG0539): BBF96_RS04755 (WP_127016086.1, 690 aa)
- RpsB, Ribosomal protein S2 (COG0052): BBF96_RS02545 (WP_249039595.1, 247 aa)
- RpsC, Ribosomal protein S3 (COG0092): BBF96_RS16140 (WP_127018092.1, 213 aa)
- RpsD, Ribosomal protein S4 or related protein (COG0522): BBF96_RS16245 (WP_127018111.1, 208 aa)
- RpsE, Ribosomal protein S5 (COG0098): BBF96_RS16195 (WP_127018102.1, 167 aa)
- RpsF, Ribosomal protein S6 (COG0360): BBF96_RS13355 (WP_127017629.1, 95 aa)
- RpsG, Ribosomal protein S7 (COG0049): BBF96_RS16090 (WP_127018083.1, 156 aa)
- RpsH, Ribosomal protein S8 (COG0096): BBF96_RS16180 (WP_127018099.1, 132 aa)
- RpsI, Ribosomal protein S9 (COG0103): BBF96_RS16285 (WP_127018119.1, 131 aa)
- RpsJ, Ribosomal protein S10 (COG0051): BBF96_RS16105 (WP_127018085.1, 102 aa)
- RpsK, Ribosomal protein S11 (COG0100): BBF96_RS16240 (WP_236777850.1, 131 aa)
- RpsL, Ribosomal protein S12 (COG0048): BBF96_RS16085 (WP_127018082.1, 124 aa)
- RpsM, Ribosomal protein S13 (COG0099): BBF96_RS16235 (WP_127018110.1, 122 aa)
- RpsN, Ribosomal protein S14 (COG0199): BBF96_RS16175 (WP_127018098.1, 61 aa)
- RpsO, Ribosomal protein S15P/S13E (COG0184): BBF96_RS02715 (WP_127015735.1, 88 aa)
- RpsP, Ribosomal protein S16 (COG0228): BBF96_RS02420 (WP_127015680.1, 89 aa)
- RpsQ, Ribosomal protein S17 (COG0186): BBF96_RS16155 (WP_127018095.1, 86 aa)
- RpsR, Ribosomal protein S18 (COG0238): BBF96_RS13345 (WP_205665641.1, 74 aa)
- RpsS, Ribosomal protein S19 (COG0185): BBF96_RS16130 (WP_127018090.1, 94 aa)
- RpsT, Ribosomal protein S20 (COG0268): BBF96_RS07215 (WP_127016515.1, 90 aa)
- RpsU, Ribosomal protein S21 (COG0828): BBF96_RS07130 (WP_127016501.1, 57 aa)
